Phospholipid metabolism in Lactiplantibacillus fabifermentans DSM 21115

Class: Lipid metabolism. Proteins placed by automatic annotation (unreviewed entries).

Member: acyl phosphate:glycerol-3-phosphate acyltransferase (EC 2.3.1.275). Genes: plsY (DY78_GL001558, A0A0R2NG77)
  an acyl phosphate + sn-glycerol 3-phosphate = a 1-acyl-sn-glycero-3-phosphate + phosphate [RHEA:34075]
Member: phosphate acyltransferase (EC 2.3.1.274). Genes: plsX (DY78_GL002947, A0A0R2NS50)
  a fatty acyl-[ACP] + phosphate = an acyl phosphate + holo-[ACP] [RHEA:42292]
